A KEGG organism pathway
Organism: Papio anubis (olive baboon) (Eukaryotes > Animals > Mammals > Primates)
Derived from the reference map by orthology, which does not show that the pathway is active here.

[Reactions]
* OPC8-CoA => trans-2-Enoyl-OPC8-CoA. OPC8-CoA + FAD <=> trans-2-Enoyl-OPC8-CoA + FADH2 (R07888, EC 1.3.3.6). Catalysed by acyl-CoA oxidase: ACOX3 (101011880), ACOX1 (101014975).
* 3-Oxo-OPC8-CoA => OPC6-CoA. OPC6-CoA + Acetyl-CoA <=> CoA + 3-Oxo-OPC8-CoA (R07891, EC 2.3.1.16). Catalysed by acetyl-CoA acyltransferase 1: ACAA1 (101006829).
* OPC6-CoA => trans-2-Enoyl-OPC6-CoA. OPC6-CoA + FAD <=> trans-2-Enoyl-OPC6-CoA + FADH2 (R07892, EC 1.3.3.6). Catalysed by acyl-CoA oxidase: ACOX3, ACOX1.
* 3-Oxo-OPC6-CoA => OPC4-CoA. OPC4-CoA + Acetyl-CoA <=> CoA + 3-Oxo-OPC6-CoA (R07895, EC 2.3.1.16). Catalysed by acetyl-CoA acyltransferase 1: ACAA1.
* OPC4-CoA => trans-2-Enoyl-OPC4-CoA. OPC4-CoA + FAD <=> trans-2-Enoyl-OPC4-CoA + FADH2 (R07896, EC 1.3.3.6). Catalysed by acyl-CoA oxidase: ACOX3, ACOX1.
* 3-Oxo-OPC4-CoA => (+)-7-Isojasmonic acid CoA. (+)-7-Isojasmonic acid CoA + Acetyl-CoA <=> CoA + 3-Oxo-OPC4-CoA (R07899, EC 2.3.1.16). Catalysed by acetyl-CoA acyltransferase 1: ACAA1.
* (9Z,12Z,15Z)-Octadecatrienoic acid => Stearidonic acid. (9Z,12Z,15Z)-Octadecatrienoic acid + Reduced acceptor + Oxygen <=> Stearidonic acid + Acceptor + 2 H2O (R07861, EC 1.14.19.-). Catalysed by acyl-CoA 6-desaturase (Delta-6 desaturase): FADS2 (100126749).
* Phosphatidylcholine => (9Z,12Z,15Z)-Octadecatrienoic acid. Phosphatidylcholine + H2O <=> 1-Acyl-sn-glycero-3-phosphocholine + (9Z,12Z,15Z)-Octadecatrienoic acid (R07859, EC 3.1.1.4). Catalysed by secretory phospholipase A2: PLA2G12B (101002262), PLA2G1B (101005538), 101005611, PLA2G3 (101014682), 101018374, 101018730, PLA2G5 (101019782), PLA2G2D (101020610), PLA2G2F (101020960), PLA2G10 (101023620), PLA2G2C (101025897), PLA2G12A (103884566), PLA2G2E (116273707), PLA2G2A (116274429); phospholipase B1, membrane-associated: PLB1 (101019214); cytosolic phospholipase A2: 101000142, PLA2G4E (101002468), PLA2G4D (101002819), PLA2G4C (101004198), PLA2G4F (101007440), PLA2G4A (101026142); calcium-independent phospholipase A2: PLA2G6 (100999243); HRAS-like suppressor 3: 101026384, PLAAT2 (101026742).
* Phosphatidylcholine => (9Z,12Z,15Z)-Octadecatrienoic acid. Phosphatidylcholine + H2O <=> 2-Acyl-sn-glycero-3-phosphocholine + (9Z,12Z,15Z)-Octadecatrienoic acid (R07860, EC 3.1.1.32). Catalysed by HRAS-like suppressor 3: 101026384, PLAAT2.

The pathway described above: alpha-Linolenic acid metabolism - Papio anubis (olive baboon)
KEGG pathway panu00592
Class: Metabolism > Lipid metabolism
